FBLN7
Organism: Homo sapiens
Evidence: text mining, prediction, high-throughput screens or automatic expansion of pathway diagrams; not curated as such by hand
Identifier: Q53RD9
Protein name: Fibulin-7

Text-mined or predicted regulation:
- Transcription factors without a cited paper, each regulates transcription of FBLN7: ASCL1, CBX2, SOX11 [ReMap, DoRothEA confidence D]; CEBPA, E2F1, ETS1, FOS, GATA2, HNF4A, MITF, SOX2 [PAZAR, DoRothEA confidence D]